A KEGG organism pathway
Organism: Spiroplasma tabanidicola (Prokaryotes > Bacteria > Mycoplasmatota > Spiroplasma)
The steps and any description are KEGG's general ones. This genome's genes are matched to them by orthology.
Only part of this genome's gene assignments is listed here.

## Reactions
- D-Fructose 6-phosphate <=> D-Mannose 6-phosphate. D-Mannose 6-phosphate <=> D-Fructose 6-phosphate (R00772, EC 5.3.1.8). Catalysed by mannose-6-phosphate isomerase: manA (STABA_v1c01790).
- D-Fructose => D-Fructose 6-phosphate. ATP + D-Fructose <=> ADP + D-Fructose 6-phosphate (R00760, EC 2.7.1.4). Catalysed by fructokinase: scrK (STABA_v1c06710).
- D-Fructose 6-phosphate => D-Fructose 1,6-bisphosphate. ATP + D-Fructose 6-phosphate <=> ADP + D-Fructose 1,6-bisphosphate (R00756, EC 2.7.1.11). Catalysed by 6-phosphofructokinase 1: pfkA (STABA_v1c02820).
- D-Fructose 1,6-bisphosphate => D-Fructose 6-phosphate. D-Fructose 1,6-bisphosphate + H2O <=> D-Fructose 6-phosphate + Orthophosphate (R00762, EC 3.1.3.11). Catalysed by fructose-1,6-bisphosphatase II: glpX (STABA_v1c03450).
- D-Fructose 1,6-bisphosphate <=> D-Glyceraldehyde 3-phosphate. D-Fructose 1,6-bisphosphate <=> Glycerone phosphate + D-Glyceraldehyde 3-phosphate (R01068, EC 4.1.2.13). Catalysed by fructose-bisphosphate aldolase, class II: fbaA (STABA_v1c10850).
- D-Glyceraldehyde 3-phosphate <=> Glycerone phosphate (R01015, EC 5.3.1.1). Catalysed by triosephosphate isomerase (TIM): tpiA (STABA_v1c02500).
- D-Fructose 1-phosphate <=> Glycerone phosphate + D-Glyceraldehyde (R02568, EC 4.1.2.13). Catalysed by fructose-bisphosphate aldolase, class II: fbaA.
- D-Fructose 1-phosphate => D-Fructose 1,6-bisphosphate. ATP + D-Fructose 1-phosphate <=> ADP + D-Fructose 1,6-bisphosphate (R13203, EC 2.7.1.56). Catalysed by 1-phosphofructokinase: fruK (STABA_v1c05280).
- D-Fructose => D-Fructose 1-phosphate. Protein N(pi)-phospho-L-histidine + D-Fructose <=> Protein histidine + D-Fructose 1-phosphate (R03232, EC 2.7.1.202). Catalysed by fructose PTS system EIIA component: STABA_v1c09240; fructose PTS system EIIBC or EIIC component: fruA (STABA_v1c05290).
- D-Allose 6-phosphate <=> D-Allulose 6-phosphate (R09030, EC 5.3.1.6). Catalysed by ribose 5-phosphate isomerase B: rpiB (STABA_v1c01290).
- D-Mannitol 1-phosphate <=> D-Fructose 6-phosphate. D-Mannitol 1-phosphate + NAD+ <=> D-Fructose 6-phosphate + NADH + H+ (R00758, EC 1.1.1.17). Catalysed by mannitol-1-phosphate 5-dehydrogenase: mtlD (STABA_v1c09880).
- Mannitol => D-Mannitol 1-phosphate. Protein N(pi)-phospho-L-histidine + Mannitol <=> Protein histidine + D-Mannitol 1-phosphate (R02704, EC 2.7.1.197). Catalysed by mannitol PTS system EIICBA or EIICB component: cmtA (STABA_v1c09860).

This pathway is Fructose and mannose metabolism - Spiroplasma tabanidicola.
KEGG pathway stab00051
Class: Metabolism > Carbohydrate metabolism
